Valine, leucine and isoleucine degradation in Stutzerimonas nosocomialis
Subsystem of 1056496.3 (emmamglass/ProbioticsAndWomensHealth), a genome-scale metabolic model of Stutzerimonas nosocomialis. It holds 21 reactions and 35 genes.
The model file names no subsystems; reactions are grouped by the subsystem or pathway that their identifiers have in BiGG, VMH, KEGG or MetaCyc, so a group may be only a fragment of its pathway.
The model names genes by KEGG entries, such as pae:PA1821. These are probably homologs, not this organism's own genes.

reaction | equation | compartment | EC | gene rule | PMID
(S)-3-Hydroxyisobutyryl-CoA hydro-lyase | Methacrylyl-CoA + H2O <=> (S)-3-Hydroxyisobutyryl-CoA | cytosol | 4.2.1.17 | pae:PA1821 or tii:DY252_12945 or dex:HWD60_13890 or sur:STAUR_4320 or pre:PCA10_22680 or pset:THL1_2288 or ngv:CDO52_07320 or psj:PSJM300_06755 | -
Unsaturated Acyl-Coa Hydratase | 2-methyl-3-hydroxy-butyryl-CoA <=> Tiglyl-CoA + H2O | cytosol | 4.2.1.17 | pae:PA1821 or tii:DY252_12945 or dex:HWD60_13890 or sur:STAUR_4320 or pre:PCA10_22680 or pset:THL1_2288 or ngv:CDO52_07320 or psj:PSJM300_06755 | -
Isovaleryl-Coa Dehydrogenase | Isovaleryl-CoA + FAD <=> FADH2 + Dimethylacryloyl-CoA | cytosol | 1.3.8.4, 1.3.99.10, 1.3.99.3 | psh:Psest_2669 or rhq:IM25_17325 or fre:Franean1_4497 or pstu:UIB01_03500 or pstt:CH92_12230 or bme:BMEII0495 or pcq:PcP3B5_35090 or rpa:RPA1236 or bmf:BAB2_0442 | -
Enoyl-Coa Hydratase, 3-Hydroxyisovaleryl-Coa Forming | Dimethylacryloyl-CoA + H2O <=> 3-Hydroxyisovaleryl-CoA | cytosol | 4.2.1.17 | pae:PA1821 or tii:DY252_12945 or dex:HWD60_13890 or sur:STAUR_4320 or pre:PCA10_22680 or pset:THL1_2288 or ngv:CDO52_07320 or psj:PSJM300_06755 | -
Beta-Methylcrotonyl-Coa Carboxylase | ATP + H2CO3 + Dimethylacryloyl-CoA => ADP + Phosphate + H+ + 3-Methylglutaconyl-CoA | cytosol | 6.4.1.4 | pmk:MDS_2689 or pmy:Pmen_2030 | -
Methylglutaconyl-Coa Hydratase | HMG-CoA <=> 3-Methylglutaconyl-CoA + H2O | cytosol | 4.2.1.18 | pstt:CH92_10655 | -
Valine Transaminase | L-Valine + 2-Oxoglutarate <=> 3-Methyl-2-oxobutanoate + L-Glutamate | cytosol | 2.6.1.42, 2.6.1.6 | pcq:PcP3B5_57660 | -
Isoleucine Transaminase | L-Isoleucine + 2-Oxoglutarate <=> 3MOP + L-Glutamate | cytosol | 2.6.1.42 | pcq:PcP3B5_57660 | -
BRANCHED-CHAINAMINOTRANSFERLEU-RXN | L-Leucine + 2-Oxoglutarate <=> 4MOP + L-Glutamate | cytosol | 2.6.1.42, 2.6.1.6, 2.6.1.67 | pcq:PcP3B5_57660 | -
L-leucine:NAD+ oxidoreductase(deaminating) | L-Leucine + H2O + NAD <=> 4MOP + NADH + NH3 + H+ | cytosol | 1.4.1.9 | pmy:Pmen_2875 | -
3-methyl-2-oxobutanoate dehydrogenase, 4-Methyl-2-oxopentanoate transforming | TPP + H+ + 4MOP <=> 3-Methyl-1-hydroxybutyl-TPP + CO2 | cytosol | 1.2.4.4 | vbl:L21SP4_02476 | -
3-methyl-2-oxobutanoate dehydrogenase, 3-Methyl-2-oxopentanoate transforming | TPP + H+ + 3MOP <=> 2-Methyl-1-hydroxybutyl-TPP + CO2 | cytosol | 1.2.4.4 | vbl:L21SP4_02476 | -
L-Valine:NAD+ oxidoreductase(deaminating) | H2O + NAD + L-Valine <=> NADH + NH3 + H+ + 3-Methyl-2-oxobutanoate | cytosol | 1.4.1.-, 1.4.1.23, 1.4.1.9 | pmy:Pmen_2875 | -
3-methyl-2-oxobutanoate dehydrogenase | TPP + H+ + 3-Methyl-2-oxobutanoate <=> CO2 + 2-Methyl-1-hydroxypropyl-TPP | cytosol | 1.2.4.4 | vbl:L21SP4_02476 | -
3-methyl-2-oxobutanoate dehydrogenase, 2-Methyl-1-hydroxypropyl-ThPP transforming | 2-Methyl-1-hydroxypropyl-TPP + Lipoamide <=> TPP + S-(2-Methylpropionyl)-dihydrolipoamide | cytosol | 1.2.4.4 | vbl:L21SP4_02476 | -
3-Hydroxy-2-methylpropanoate:NAD+ oxidoreductase | (2R)-3-hydroxy-2-methylpropanoate + NAD <=> (2S)-2-methyl-3-oxopropanoate + NADH + H+ | cytosol | 1.1.1.31, 1.1.1.35 | rhj:HZY79_16025 or acx:Achr_31490 or agg:C1N71_08175 or psr:PSTAA_3138 or mauu:NCTC10437_02754 or ngv:CDO52_07320 or nen:NCHU2750_39990 or psj:PSJM300_06755 | -
Methylmalonate-Semialdehyde Dehydrogenase (Acylating) | NAD + CoA + (2S)-2-methyl-3-oxopropanoate <=> NADH + CO2 + Propionyl-CoA | cytosol | 1.2.1.27 | psz:PSTAB_1821 or pbc:CD58_03530 | -
Acetyl-Coa C-Acyltransferase | 2-Methylacetoacetyl-CoA + CoA <=> Acetyl-CoA + Propionyl-CoA | cytosol | 2.3.1.16, 2.3.1.9 | palc:A0T30_14510 or psa:PST_2502 | -
(2S,3S)-3-hydroxy-2-methylbutanoyl-CoA:NAD+ oxidoreductase | NAD + 2-methyl-3-hydroxy-butyryl-CoA <=> NADH + H+ + 2-Methylacetoacetyl-CoA | cytosol | 1.1.1.178, 1.1.1.35 | ngv:CDO52_07320 or psj:PSJM300_06755 | -
L-Alanine:3-oxopropanoate aminotransferase | L-Alanine + 3-Oxo-2-methylpropanoate <=> L-3-Amino-isobutyrate + Pyruvate | cytosol | 2.6.1.18 | pbm:CL52_00875 | -
(S)-Methylmalonate semialdehyde:NAD+ oxidoreductase | H2O + NAD + 3-Oxo-2-methylpropanoate <=> NADH + 2 H+ + Methylmalonate | cytosol | 1.2.1.3 | ctt:CtCNB1_3907 | -

Genes: pae:PA1821, tii:DY252_12945, dex:HWD60_13890, sur:STAUR_4320, pre:PCA10_22680, pset:THL1_2288, ngv:CDO52_07320, psj:PSJM300_06755, psh:Psest_2669, rhq:IM25_17325, fre:Franean1_4497, pstu:UIB01_03500, pstt:CH92_12230, bme:BMEII0495, pcq:PcP3B5_35090, rpa:RPA1236, bmf:BAB2_0442, pcq:PcP3B5_57660, rhj:HZY79_16025, acx:Achr_31490, agg:C1N71_08175, psr:PSTAA_3138, mauu:NCTC10437_02754, nen:NCHU2750_39990, pstt:CH92_10655, pmy:Pmen_2875, psz:PSTAB_1821, pbc:CD58_03530, palc:A0T30_14510, psa:PST_2502, vbl:L21SP4_02476, pmk:MDS_2689, pmy:Pmen_2030, pbm:CL52_00875, ctt:CtCNB1_3907